Minicystis-rosea (paromita98/RECONSTRUCTION-OF-GENOME-SCALE-METABOLIC-MODEL): glycerol-3-phosphate to cytochrome bo oxidase electron transfer
Organism: Minicystis rosea
7 reactions.

reaction | equation | compartment | EC | gene rule | PMID
rxn05739_c0: glycerol-3-phosphate dehydrogenase (menaquinone 7) | Glycerol-3-phosphate + Menaquinone 7 → Glycerone-phosphate + mql7 | cytosol | 1.1.5.3 | - | -
rxn08556_c0: sn-glycerol 3-phosphate:ubiquinone-8 oxidoreductase | Glycerol-3-phosphate + Ubiquinone-8 → Glycerone-phosphate + Ubiquinol-8 | cytosol | 1.1.5.3 | - | -
rxn08557_c0: glycerol-3-phosphate dehydrogenase (menaquinone-8) | Glycerol-3-phosphate + Menaquinone 8 → Glycerone-phosphate + Menaquinol 8 | cytosol | 1.1.5.3 | - | -
rxn08558_c0: anaerobic glycerol-3-phosphate dehydrogenase | Glycerol-3-phosphate + 2-Demethylmenaquinone 8 → Glycerone-phosphate + 2-Demethylmenaquinol 8 | cytosol | 1.1.5.3 | - | -
rxn13709_c0: glycerol-3-phosphate dehydrogenase (methylmenaquinone 7) | Glycerol-3-phosphate + methylmenaquinone 7 → Glycerone-phosphate + methymenaquinol 7 | cytosol | 1.1.5.3 | - | -
rxn14017_c0: sn-glycerol 3-phosphate:ubiquinone oxidoreductase | Glycerol-3-phosphate + Q → Glycerone-phosphate + QH2 | cytosol | 1.1.5.3 | - | -
rxn14229_c0: sn-glycerol 3-phosphate:quinone oxidoreductase | Glycerol-3-phosphate + Chinone → Glycerone-phosphate + Quinol | cytosol | 1.1.5.3 | - | -